Organism: Psychrobacillus insolitus. Proteins placed by automatic annotation (unreviewed entries).

Other members. Genes: efp (C7437_101364, A0A2W7N5N4)

Pathway: polypeptide chain elongation (protein biosynthesis) in Psychrobacillus insolitus.
